# Acarbose and validamycin biosynthesis - Paenibacillus durus
KEGG pathway pdu00525
Organism: Paenibacillus durus (Prokaryotes > Bacteria > Bacilli > Paenibacillus)
Projected from a reference pathway through KEGG orthologs, so not all of it need apply to this organism.
Class: Metabolism > Biosynthesis of other secondary metabolites

[Reactions]
D-Glucose 1-phosphate => dTDP-glucose. dTTP + D-Glucose 1-phosphate <=> Diphosphate + dTDP-glucose (R02328, EC 2.7.7.24). Catalysed by glucose-1-phosphate thymidylyltransferase: PDUR_21610, PDUR_24935.
dTDP-glucose => dTDP-4-oxo-6-deoxy-D-glucose. dTDP-glucose <=> dTDP-4-oxo-6-deoxy-D-glucose + H2O (R06513, EC 4.2.1.46). Catalysed by dTDP-glucose 4,6-dehydratase: PDUR_24845.
